Gut microbiome atlas model msp_1240: Chloroalkane and chloroalkene degradation
Organism: unclassified Holdemanella (metagenomic species pangenome msp_1240)
5 reactions.
The model file names no subsystems; reactions are grouped by the subsystem or pathway that their identifiers have in BiGG, VMH, KEGG or MetaCyc, so a group may be only a fragment of its pathway.

1. Chloroacetaldehyde:NAD+ oxidoreductase, EC 1.2.1.3
   H2O + NAD + 2-Chloroethanal => NADH + 2 H+ + Chloroacetic acid  (cytosol)

2. trans-3-Chloro-2-propene-1-ol:NAD+ oxidoreductase, EC 1.1.1.1
   NAD + trans-3-Chloro-2-propene-1-ol <=> NADH + H+ + 3-Chloroallyl aldehyde  (cytosol)

3. rxn03552, EC 1.2.1.3
   H2O + 3-Chloroallyl aldehyde => 3 H+ + trans-3-Chloroacrylic acid  (cytosol)

4. cis-3-Chloro-2-propene-1-ol:NAD+ oxidoreductase, EC 1.1.1.1
   NAD + cis-3-Chloro-2-propene-1-ol <=> NADH + H+ + cis-3-Chloroallyl aldehyde  (cytosol)

5. rxn06890, EC 1.2.1.3
   H2O + cis-3-Chloroallyl aldehyde => 3 H+ + cis-3-Chloroacrylic acid  (cytosol)